ADP-L-glycero-beta-D-manno-heptose biosynthesis in Agarivorans albus MKT 106

Class: Nucleotide-sugar biosynthesis. Proteins placed by automatic annotation (unreviewed entries).

Sub-pathway: ADP-L-glycero-beta-D-manno-heptose from D-glycero-beta-D-manno-heptose 7-phosphate
Step 1 of 4: D-glycero-beta-D-manno-heptose-7-phosphate kinase (EC 2.7.1.167); D-glycero-beta-D-manno-heptose 1-phosphate adenylyltransferase (EC 2.7.7.70). Genes: hldE (AALB_1974, R9PKJ8)
  D-glycero-beta-D-manno-heptose 7-phosphate + ATP = D-glycero-beta-D-manno-heptose 1,7-bisphosphate + ADP + H(+) [RHEA:27473]
  D-glycero-beta-D-manno-heptose 1-phosphate + ATP + H(+) = ADP-D-glycero-beta-D-manno-heptose + diphosphate [RHEA:27465]
Step 4 of 4: ADP-glyceromanno-heptose 6-epimerase (EC 5.1.3.20). Genes: hldD (AALB_0447, R9PGB4)
  ADP-D-glycero-beta-D-manno-heptose = ADP-L-glycero-beta-D-manno-heptose [RHEA:17577]
